UMP biosynthesis via de novo pathway in Aeromicrobium phoceense

Class: Pyrimidine metabolism. Proteins placed by automatic annotation (unreviewed entries).

Sub-pathway: (S)-dihydroorotate from bicarbonate
Step 1 of 3: carbamoyl-phosphate synthase (glutamine-hydrolyzing) (EC 6.3.5.5); glutaminase (EC 3.5.1.2). Genes: carA (H1W00_12305, A0A838XQK7)
  hydrogencarbonate + L-glutamine + 2 ATP + H2O = carbamoyl phosphate + L-glutamate + 2 ADP + phosphate + 2 H(+) [RHEA:18633]
  L-glutamine + H2O = L-glutamate + NH4(+) [RHEA:15889]
Step 1 of 3: carbamoyl-phosphate synthase (glutamine-hydrolyzing) (EC 6.3.5.5); carbamoyl-phosphate synthase (ammonia) (EC 6.3.4.16). Genes: carB (H1W00_12300, A0A838XGS8)
  hydrogencarbonate + L-glutamine + 2 ATP + H2O = carbamoyl phosphate + L-glutamate + 2 ADP + phosphate + 2 H(+) [RHEA:18633]
  hydrogencarbonate + NH4(+) + 2 ATP = carbamoyl phosphate + 2 ADP + phosphate + 2 H(+) [RHEA:18029]
Step 2 of 3: aspartate carbamoyltransferase (EC 2.1.3.2). Genes: pyrB (H1W00_12320, A0A838XKX3)
  carbamoyl phosphate + L-aspartate = N-carbamoyl-L-aspartate + phosphate + H(+) [RHEA:20013]
Step 3 of 3: dihydroorotase (EC 3.5.2.3). Genes: pyrC (H1W00_12310, A0A838XQG7)
  (S)-dihydroorotate + H2O = N-carbamoyl-L-aspartate + H(+) [RHEA:24296]

Sub-pathway: orotate from (S)-dihydroorotate (quinone route)
Step 1 of 1: dihydroorotate dehydrogenase (quinone) (EC 1.3.5.2). Genes: pyrD (H1W00_05550, A0A838XGN8)
  (S)-dihydroorotate + a quinone = orotate + a quinol [RHEA:30187]

Sub-pathway: UMP from orotate
Step 1 of 2: orotate phosphoribosyltransferase (EC 2.4.2.10). Genes: pyrE (H1W00_02160, A0A838XBS5)
  orotidine 5'-phosphate + diphosphate = orotate + 5-phospho-alpha-D-ribose 1-diphosphate [RHEA:10380]
Step 2 of 2: orotidine-5'-phosphate decarboxylase (EC 4.1.1.23). Genes: pyrF (H1W00_12295, A0A838XJT4)
  orotidine 5'-phosphate + H(+) = UMP + CO2 [RHEA:11596]
